Exopolysaccharide biosynthesis - Methanoculleus chikugoensis
KEGG pathway mchk00543
Organism: Methanoculleus chikugoensis (Prokaryotes > Archaea > Methanobacteriota > Methanoculleus)
The steps and any description are KEGG's general ones. This genome's genes are matched to them by orthology.
Only part of this genome's gene assignments is listed here.
Class: Metabolism > Glycan biosynthesis and metabolism

Extracellular polysaccharides or exopolysaccharides (EPS) are diverse macromolecules synthesized by microorganisms and secreted into the surrounding environment. Major parts of biofilms for bacterial communities are formed by exopolysaccharides, such as colonic acid, alginate, Psl polysaccharide, poly-N-acetyl-glucosamine and vibrio polysaccharide. Other examples of EPSs include amylovoran and stewartan in plant-pathogenic bacteria, as well as industrially used xanthan.

## Genes
  cysE (MchiMG62_15350): serine O-acetyltransferase [K00640; EC 2.3.1.30]
